# Galactose metabolism - Saprospira grandis
KEGG pathway sgn00052
Organism: Saprospira grandis (Prokaryotes > Bacteria > Bacteroidota > Saprospira)
Genes are placed on KEGG's reference pathway by orthology. The organism may not use every step.
Class: Metabolism > Carbohydrate metabolism

## Reactions
- UDP-alpha-D-galactose <=> UDP-glucose. UDP-glucose <=> UDP-alpha-D-galactose (R00291, EC 5.1.3.2). Catalysed by UDP-glucose 4-epimerase: galE (SGRA_2206).
- D-Tagatose 6-phosphate <=> D-Tagatose 1,6-bisphosphate. D-Tagatose 6-phosphate + ATP <=> D-Tagatose 1,6-bisphosphate + ADP (R03236, EC 2.7.1.11). Catalysed by 6-phosphofructokinase 1: pfk (SGRA_1976).
- D-Tagatose 6-phosphate <=> D-Tagatose 1,6-bisphosphate. CTP + D-Tagatose 6-phosphate <=> CDP + D-Tagatose 1,6-bisphosphate (R03237, EC 2.7.1.11). Catalysed by 6-phosphofructokinase 1: pfk.
- D-Tagatose 6-phosphate <=> D-Tagatose 1,6-bisphosphate. UTP + D-Tagatose 6-phosphate <=> UDP + D-Tagatose 1,6-bisphosphate (R03238, EC 2.7.1.11). Catalysed by 6-phosphofructokinase 1: pfk.
- D-Tagatose 6-phosphate <=> D-Tagatose 1,6-bisphosphate. ITP + D-Tagatose 6-phosphate <=> IDP + D-Tagatose 1,6-bisphosphate (R03239, EC 2.7.1.11). Catalysed by 6-phosphofructokinase 1: pfk.
